L-serine biosynthesis in Pseudarthrobacter siccitolerans

Class: Amino-acid biosynthesis. Proteins placed by automatic annotation (unreviewed entries).

Sub-pathway: L-serine from 3-phospho-D-glycerate
Step 1 of 3: phosphoglycerate dehydrogenase (EC 1.1.1.95); 2-oxoglutarate reductase (EC 1.1.1.399). Genes: serA (ARTSIC4J27_1663, A0A024H114)
  (2R)-3-phosphoglycerate + NAD(+) = 3-phosphooxypyruvate + NADH + H(+) [RHEA:12641]
  (R)-2-hydroxyglutarate + NAD(+) = 2-oxoglutarate + NADH + H(+) [RHEA:49612]
Step 2 of 3: phosphoserine transaminase (EC 2.6.1.52). Genes: serC (ARTSIC4J27_3374, A0A024H675)
  O-phospho-L-serine + 2-oxoglutarate = 3-phosphooxypyruvate + L-glutamate [RHEA:14329]
  4-(phosphooxy)-L-threonine + 2-oxoglutarate = (R)-3-hydroxy-2-oxo-4-phosphooxybutanoate + L-glutamate [RHEA:16573]
Step 3 of 3: phosphoserine phosphatase (EC 3.1.3.3). Genes: serB (ARTSIC4J27_2337, A0A024H3M6)
  O-phospho-L-serine + H2O = L-serine + phosphate [RHEA:21208]
  O-phospho-D-serine + H2O = D-serine + phosphate [RHEA:24873]
